Organism: Eubacterium ruminantium. Proteins placed by automatic annotation (unreviewed entries).

Sub-pathway: D-glyceraldehyde 3-phosphate and glycerone phosphate from D-glucose
Step 2 of 4: glucose-6-phosphate isomerase (EC 5.3.1.9). Genes: pgi (SAMN02745110_00470, A0A1T4KM91)
  alpha-D-glucose 6-phosphate = beta-D-fructose 6-phosphate [RHEA:11816]
Step 3 of 4: diphosphate--fructose-6-phosphate 1-phosphotransferase (EC 2.7.1.90). Genes: pfp (SAMN02745110_02038, A0A1T4PM93)
  beta-D-fructose 6-phosphate + diphosphate = beta-D-fructose 1,6-bisphosphate + phosphate + H(+) [RHEA:13613]
Step 3 of 4: 6-phosphofructokinase (EC 2.7.1.11). Genes: pfkA (SAMN02745110_00332, A0A1T4KEQ9)
  beta-D-fructose 6-phosphate + ATP = beta-D-fructose 1,6-bisphosphate + ADP + H(+) [RHEA:16109]

Sub-pathway: D-glyceraldehyde 3-phosphate from glycerone phosphate
Step 1 of 1: triose-phosphate isomerase (EC 5.3.1.1). Genes: tpiA (SAMN02745110_01163, A0A1T4MCY4)
  D-glyceraldehyde 3-phosphate = dihydroxyacetone phosphate [RHEA:18585]

Sub-pathway: pyruvate from D-glyceraldehyde 3-phosphate
Step 2 of 5: phosphoglycerate kinase (EC 2.7.2.3). Genes: pgk (SAMN02745110_01164, A0A1T4MDF3)
  (2R)-3-phosphoglycerate + ATP = (2R)-3-phospho-glyceroyl phosphate + ADP [RHEA:14801]
Step 3 of 5: phosphoglycerate mutase (2,3-diphosphoglycerate-dependent) (EC 5.4.2.11); phosphoglycerate mutase (2,3-diphosphoglycerate-independent) (EC 5.4.2.12). Genes: gpmI (SAMN02745110_00089, A0A1T4K1U6)
  (2R)-2-phosphoglycerate = (2R)-3-phosphoglycerate [RHEA:15901]
Step 4 of 5: phosphopyruvate hydratase (EC 4.2.1.11). Genes: eno (SAMN02745110_01341, A0A1T4MUX0)
  (2R)-2-phosphoglycerate = phosphoenolpyruvate + H2O [RHEA:10164]
Step 5 of 5: pyruvate kinase (EC 2.7.1.40). Genes: SAMN02745110_02196 (A0A1T4Q0S4)
  pyruvate + ATP = phosphoenolpyruvate + ADP + H(+) [RHEA:18157]

Pathway: glycolysis (carbohydrate degradation) in Eubacterium ruminantium.
